A KEGG organism pathway
Organism: Methylococcus capsulatus (Prokaryotes > Bacteria > other Gammaproteobacteria > Methylococcus)
Derived from the reference map by orthology, which does not show that the pathway is active here.

## Reaction sequence 1
Step 1: Sulfate <=> Adenylyl sulfate. ATP + Sulfate <=> Diphosphate + Adenylyl sulfate (R00529, EC 2.7.7.4). Catalysed by sulfate adenylyltransferase subunit 1: MCA2628; sulfate adenylyltransferase subunit 2: cysD (MCA2629).
Step 2: Adenylyl sulfate => 3'-Phosphoadenylyl sulfate. ATP + Adenylyl sulfate <=> ADP + 3'-Phosphoadenylyl sulfate (R00509, EC 2.7.1.25). Catalysed by adenylylsulfate kinase: cysC (MCA2204).
Step 3: 3'-Phosphoadenylyl sulfate => Sulfite. Thioredoxin + 3'-Phosphoadenylyl sulfate <=> Thioredoxin disulfide + Sulfite + Adenosine 3',5'-bisphosphate (R02021, EC 1.8.4.8). Catalysed by phosphoadenosine phosphosulfate reductase: cysH (MCA2468).
Step 4: Sulfite <=> Hydrogen sulfide. Hydrogen sulfide + 3 NADP+ + 3 H2O <=> Sulfite + 3 NADPH + 3 H+ (R00858, EC 1.8.1.2). Catalysed by sulfite reductase (NADPH) flavoprotein alpha-component: MCA0431; sulfite reductase (NADPH) hemoprotein beta-component: MCA2059.

## Reaction sequence 2
Step 1: L-Serine => O-Acetyl-L-serine. L-Serine + Acetyl-CoA <=> O-Acetyl-L-serine + CoA (R00586, EC 2.3.1.30). Catalysed by serine O-acetyltransferase: cysE-2 (MCA2611), cysE-1 (MCA1830), MCA1436.
Step 2: O-Acetyl-L-serine + Hydrogen sulfide => L-Cysteine. O-Acetyl-L-serine + Hydrogen sulfide <=> L-Cysteine + Acetate (R00897, EC 2.5.1.47). Catalysed by cysteine synthase: cysK (MCA1022).

## Further reactions
- Thiosulfate => Sulfate. Thiosulfate + 5 H2O + 8 Ferricytochrome c <=> 2 Sulfate + 8 Ferrocytochrome c + 10 H+ (R10151). Catalysed by sulfane dehydrogenase subunit SoxC: MCA1504; sulfur-oxidizing protein SoxY: MCA0297, soxY (MCA1987); sulfur-oxidizing protein SoxZ: soxZ (MCA1989).
- Hydrogen sulfide => Sulfur. Hydrogen sulfide + 2 Ferricytochrome c <=> Sulfur + 2 Ferrocytochrome c + 2 H+ (R09499, EC 1.8.2.3). Catalysed by sulfide dehydrogenase [flavocytochrome c] flavoprotein chain: MCA1800; cytochrome subunit of sulfide dehydrogenase: MCA1799.
- 3'-Phosphoadenylyl sulfate => Adenylyl sulfate. 3'-Phosphoadenylyl sulfate + H2O <=> Adenylyl sulfate + Orthophosphate (R00508, EC 3.1.3.7). Catalysed by 3'(2'), 5'-bisphosphate nucleotidase: cysQ (MCA2983).
- O-Succinyl-L-homoserine + Hydrogen sulfide => Succinate + L-Homocysteine. O-Succinyl-L-homoserine + Hydrogen sulfide <=> L-Homocysteine + Succinate (R01288, EC 2.5.1.-). Catalysed by O-succinylhomoserine sulfhydrylase: metZ (MCA2488).
- Hydrogen sulfide => Polysulfide. n Hydrogen sulfide + n Quinone <=> Polysulfide + n Hydroquinone (R10152, EC 1.8.5.4). Catalysed by sulfide:quinone oxidoreductase: sqr (MCA2155).
- Methanethiol => Hydrogen sulfide. Methanethiol + Oxygen + H2O <=> Hydrogen sulfide + Formaldehyde + Hydrogen peroxide (R01851, EC 1.8.3.4). Catalysed by methanethiol oxidase: MCA0317.
- Thiosulfate => Sulfite. Thiosulfate + Cyanide ion <=> Sulfite + Thiocyanate (R01931, EC 2.8.1.1). Catalysed by thiosulfate/3-mercaptopyruvate sulfurtransferase: sseA (MCA1555).
- L-Homoserine => O-Succinyl-L-homoserine. Succinyl-CoA + L-Homoserine <=> CoA + O-Succinyl-L-homoserine (R01777, EC 2.3.1.46). Catalysed by homoserine O-succinyltransferase/O-acetyltransferase: MCA1876.
- Methanesulfonic acid => Sulfite. Methanesulfonic acid + NADH + H+ + Oxygen <=> Formaldehyde + NAD+ + Sulfite + H2O (R09513, EC 1.14.13.111). Catalysed by toluene monooxygenase system ferredoxin subunit: MCA0225, MCA0586.

## Other genes on the map
- MCA0899: sulfate starvation-induced protein 2 [K23163]
- cysT (MCA1183): sulfate ABC transporter, permease protein [K02046]
- cysW (MCA1182): sulfate ABC transporter, permease protein [K02047]
- cysA (MCA1181): sulfate ABC transporter, ATP-binding protein CysA [K02045; EC 7.3.2.3]

The pathway described above: Sulfur metabolism - Methylococcus capsulatus
KEGG pathway mca00920
Class: Metabolism > Energy metabolism

## Modules complete in this genome
- Cysteine biosynthesis, serine => cysteine (M00021)
- Assimilatory sulfate reduction, sulfate => H2S (M00176)
- Sulfide oxidation, sulfide => sulfur (M00985)
